Organism: Turnix velox. Proteins placed by automatic annotation (unreviewed entries).

Member: diphthine--ammonia ligase (EC 6.3.1.14). Genes: Dph6 (TURVEL_R04694, A0A7L3LZX9)
  diphthine-[translation elongation factor 2] + NH4(+) + ATP = diphthamide-[translation elongation factor 2] + AMP + diphosphate + H(+) [RHEA:19753]
Member: diphthine methyl ester synthase (EC 2.1.1.314). Genes: Dph5 (TURVEL_R02103, A0A7L3LB15)
  2-[(3S)-amino-3-carboxypropyl]-L-histidyl-[translation elongation factor 2] + 4 S-adenosyl-L-methionine = diphthine methyl ester-[translation elongation factor 2] + 4 S-adenosyl-L-homocysteine + 3 H(+) [RHEA:42652]
Other members. Genes: Dph2 (TURVEL_R04182, A0A7L3LG48)

Pathway: peptidyl-diphthamide biosynthesis (protein modification) in Turnix velox.
